Acetyl-CoA biosynthesis in Parvularcula mediterranea

Class: Metabolic intermediate biosynthesis. Proteins placed by automatic annotation (unreviewed entries).

Sub-pathway: acetyl-CoA from acetate
Step 1 of 2: acetate kinase (EC 2.7.2.1). Genes: ackA (HK107_14545, A0A7Y3RQK2)
  acetate + ATP = acetyl phosphate + ADP [RHEA:11352]
